S-adenosylmethioninamine biosynthesis in Puccinia graminis f. sp. tritici

Class: Amine and polyamine biosynthesis. Proteins placed by automatic annotation (unreviewed entries).

Other members. Genes: SPE2_2 (PGT21_004954, A0A5B0P648), SPE2_1 (PGT21_004283, A0A5B0QHI3)
